MapMan bin: Vesicle trafficking > Golgi-ER retrograde trafficking > Coat protein I (COPI) coatomer machinery > coat protein complex > subunit beta2
Species: Cenchrus purpureus
Database: MapMan bin assignment (PLAZA 5.0)
Identifier: 22.2.1.1.2
Parent bin: Vesicle trafficking > Golgi-ER retrograde trafficking > Coat protein I (COPI) coatomer machinery > coat protein complex

Genes assigned to this bin (6):
GWHGAORA015811 GWHGAORA017416 GWHGAORA029638 GWHGAORA053660 GWHGAORA056872 GWHGAORA058829
